Organism: Arcticibacter svalbardensis MN12-7. Proteins placed by automatic annotation (unreviewed entries).

Member: ribonucleoside-diphosphate reductase (EC 1.17.4.1). Genes: ADIARSV_0470 (R9GXX8), ADIARSV_0469 (R9H5A9)
  a 2'-deoxyribonucleoside 5'-diphosphate + [thioredoxin]-disulfide + H2O = a ribonucleoside 5'-diphosphate + [thioredoxin]-dithiol [RHEA:23252]

Pathway: DNA replication (genetic information processing) in Arcticibacter svalbardensis MN12-7.
